Thymidylate biosynthesis in Enterocloster bolteae ATCC BAA-613

Genome GCF_002234575.2 (Clostridia); 4 of 7 orthologous groups present.

- NrdD, Anaerobic ribonucleoside-triphosphate reductase (COG1328; EC 1.1.98.6): CGC65_RS06840 (WP_002565424.1, 719 aa), CGC65_RS08265 (WP_002569873.1, 806 aa), CGC65_RS15085 (WP_002567688.1, 690 aa)
  a ribonucleoside 5'-triphosphate + formate + H(+) = a 2'-deoxyribonucleoside 5'-triphosphate + CO2 + H2O
- Dcd, dCTP deaminase (COG0717; EC 3.5.4.13): CGC65_RS24945 (WP_002565531.1, 174 aa)
  dCTP + H2O + H(+) = dUTP + NH4(+)
- Dut, dUTP pyrophosphatase (dUTPase) (COG0756; EC 3.6.1.23): CGC65_RS08250 (WP_002569876.1, 171 aa)
  dUTP + H2O = dUMP + diphosphate + H(+)
- ThyA, Thymidylate synthase (COG0207; EC 2.1.1.45): CGC65_RS08350 (WP_002569856.1, 276 aa)
  dUMP + (6R)-5,10-methylene-5,6,7,8-tetrahydrofolate = 7,8-dihydrofolate + dTMP
Not found in this genome: Dut2 (COG4508), ThyX (COG1351), Tmk (COG0125)
